Organism: Oryza sativa Kitaake
Source: MapMan bin assignment (PLAZA 5.0)

Genes assigned to this bin (1):
- OsKitaake02g248800

MapMan bin: Cell cycle organisation > mitosis and meiosis > meiotic recombination > meiotic crossover > class I interference-sensitive crossover pathway > DNA helicase (RCK/MER3)
Identifier: 13.3.5.5.1.1
Parent bin: Cell cycle organisation > mitosis and meiosis > meiotic recombination > meiotic crossover > class I interference-sensitive crossover pathway
